A KEGG organism pathway
Organism: Xanthomonas fragariae (Prokaryotes > Bacteria > other Gammaproteobacteria > Xanthomonas)
Derived from the reference map by orthology, which does not show that the pathway is active here.

Genes
BER92_12660: molecular chaperone HtpG [K04079]
BER92_00910: tRNA-Met [K14230]
BER92_07310: tRNA-Met [K14230]
BER92_17925: tRNA-Met [K14230]
BER92_07970: molecular chaperone DnaK [K04043]
BER92_17505: chaperonin GroL [K04077; EC 5.6.1.7]

Name of this pathway: Integrated stress response (ISR) signaling pathway - Xanthomonas fragariae
KEGG pathway xfr04156
Class: Cellular Processes > Cell growth and death
